One subsystem of EMBL GEMs Leptospirillum ferrooxidans C2 3, a genome-scale metabolic model of Leptospirillum ferrooxidans C2 3: 3 reactions and 2 genes.
The model file names no subsystems; reactions are grouped by the subsystem or pathway that their identifiers have in BiGG, VMH, KEGG or MetaCyc, so a group may be only a fragment of its pathway.

- 2-Oxoglutarate + L-Glutamine + 2 H+ + Ferredoxin (reduced form 4:2) -> 2 L-Glutamate + Ferredoxin (oxidized form 4:2) in the cytosol. Glutamate synthase (Ferredoxin), encoded by WP_050989487.1.
- N2-Acetyl-L-ornithine + L-Glutamate <-> N-Acetyl-L-glutamate + Ornithine in the cytosol. Ornithine transacetylase (EC 2.3.1.35), encoded by WP_014450309.1.
- L-Homoserine + O-Phospho-L-serine -> O-Phospho-L-homoserine + L-Serine in the cytosol. Phosphoserine:homoserine phosphotransferase, no gene assigned.

Genes: WP_050989487.1, WP_014450309.1

Subsystem: Amino Acid Metabolism